Organism: Zostera marina
Source: MapMan bin assignment (PLAZA 5.0)

Genes assigned to this bin (1):
- Zosma05g30580

MapMan bin: External stimuli response > pathogen > effector-triggered immunity (ETI) network > co-regulatory protein (RAR1)
Identifier: 26.9.2.5
Parent bin: External stimuli response > pathogen > effector-triggered immunity (ETI) network
